Dimethylallyl diphosphate biosynthesis in Micromonospora endophytica

Class: Isoprenoid biosynthesis. Proteins placed by automatic annotation (unreviewed entries).

Sub-pathway: dimethylallyl diphosphate from (2E)-4-hydroxy-3-methylbutenyl diphosphate
Step 1 of 1: 4-hydroxy-3-methylbut-2-enyl diphosphate reductase (EC 1.17.7.4). Genes: ispH (C1I93_30480, A0A2W2C402)
  isopentenyl diphosphate + 2 oxidized [2Fe-2S]-[ferredoxin] + H2O = (2E)-4-hydroxy-3-methylbut-2-enyl diphosphate + 2 reduced [2Fe-2S]-[ferredoxin] + 2 H(+) [RHEA:24488]
  dimethylallyl diphosphate + 2 oxidized [2Fe-2S]-[ferredoxin] + H2O = (2E)-4-hydroxy-3-methylbut-2-enyl diphosphate + 2 reduced [2Fe-2S]-[ferredoxin] + 2 H(+) [RHEA:24825]

Sub-pathway: dimethylallyl diphosphate from isopentenyl diphosphate
Step 1 of 1: isopentenyl-diphosphate Delta-isomerase (EC 5.3.3.2). Genes: idi (C1I93_17675, A0A2W2D0F9), idi (C1I93_02190, A0A2W2DLE0)
  isopentenyl diphosphate = dimethylallyl diphosphate [RHEA:23284]
